Heme O biosynthesis in Thermohalobaculum xanthum

Class: Porphyrin-containing compound metabolism. Proteins placed by automatic annotation (unreviewed entries).

Sub-pathway: heme O from protoheme
Step 1 of 1: heme o synthase (EC 2.5.1.141). Genes: ctaB (H0I76_01835, A0A8J7M3Z1)
  heme b + (2E,6E)-farnesyl diphosphate + H2O = Fe(II)-heme o + diphosphate [RHEA:28070]
